Pathway: Phenylalanine, tyrosine and tryptophan biosynthesis - Sphingorhabdus sp. YGSMI21
KEGG pathway sphy00400
Organism: Sphingorhabdus sp. YGSMI21 (Prokaryotes > Bacteria > Alphaproteobacteria > Sphingorhabdus)
Genes are placed on KEGG's reference pathway by orthology. The organism may not use every step.
Class: Metabolism > Amino acid metabolism

## Shikimate pathway, phosphoenolpyruvate + erythrose-4P => chorismate (module M00022, complete in this genome)
1. Phosphoenolpyruvate + D-Erythrose 4-phosphate => 2-Dehydro-3-deoxy-D-arabino-heptonate 7-phosphate. Phosphoenolpyruvate + D-Erythrose 4-phosphate + H2O <=> 2-Dehydro-3-deoxy-D-arabino-heptonate 7-phosphate + Orthophosphate (R01826, EC 2.5.1.54). Catalysed by 3-deoxy-7-phosphoheptulonate synthase: CHN51_09580.
2. 2-Dehydro-3-deoxy-D-arabino-heptonate 7-phosphate => 3-Dehydroquinate. 2-Dehydro-3-deoxy-D-arabino-heptonate 7-phosphate <=> 3-Dehydroquinate + Orthophosphate (R03083, EC 4.2.3.4). Catalysed by 3-dehydroquinate synthase: CHN51_12520.
3. 3-Dehydroquinate <=> 3-Dehydroshikimate. 3-Dehydroquinate <=> 3-Dehydroshikimate + H2O (R03084, EC 4.2.1.10). Catalysed by 3-dehydroquinate dehydratase II: aroQ (CHN51_07740).
4. 3-Dehydroshikimate <=> Shikimate. Shikimate + NADP+ <=> 3-Dehydroshikimate + NADPH + H+ (R02413, EC 1.1.1.25). Catalysed by shikimate dehydrogenase: aroE (CHN51_05225).
5. Shikimate => Shikimate 3-phosphate. ATP + Shikimate <=> ADP + Shikimate 3-phosphate (R02412, EC 2.7.1.71). Catalysed by shikimate kinase: CHN51_12525.
6. Shikimate 3-phosphate <=> 5-O-(1-Carboxyvinyl)-3-phosphoshikimate. Phosphoenolpyruvate + Shikimate 3-phosphate <=> Orthophosphate + 5-O-(1-Carboxyvinyl)-3-phosphoshikimate (R03460, EC 2.5.1.19). Catalysed by 3-phosphoshikimate 1-carboxyvinyltransferase: aroA (CHN51_10725).
7. 5-O-(1-Carboxyvinyl)-3-phosphoshikimate => Chorismate. 5-O-(1-Carboxyvinyl)-3-phosphoshikimate <=> Chorismate + Orthophosphate (R01714, EC 4.2.3.5). Catalysed by chorismate synthase: CHN51_04100.

## Tryptophan biosynthesis, chorismate => tryptophan (module M00023, complete in this genome)
1. Chorismate => Anthranilate. Chorismate + Ammonia <=> Anthranilate + Pyruvate + H2O (R00985, EC 4.1.3.27). Catalysed by anthranilate synthase component I: trpE (CHN51_16705); anthranilate synthase component II: CHN51_16725. Alternatively: Chorismate + L-Glutamine <=> Anthranilate + Pyruvate + L-Glutamate (R00986, EC 4.1.3.27). Catalysed by anthranilate synthase component I: trpE; anthranilate synthase component II: CHN51_16725.
2. Anthranilate <=> N-(5-Phospho-D-ribosyl)anthranilate. N-(5-Phospho-D-ribosyl)anthranilate + Diphosphate <=> Anthranilate + 5-Phospho-alpha-D-ribose 1-diphosphate (R01073, EC 2.4.2.18). Catalysed by anthranilate phosphoribosyltransferase: trpD (CHN51_16730).
3. N-(5-Phospho-D-ribosyl)anthranilate <=> 1-(2-Carboxyphenylamino)-1-deoxy-D-ribulose 5-phosphate (R03509, EC 5.3.1.24). Catalysed by phosphoribosylanthranilate isomerase: CHN51_17375.
4. 1-(2-Carboxyphenylamino)-1-deoxy-D-ribulose 5-phosphate <=> Indoleglycerol phosphate. 1-(2-Carboxyphenylamino)-1-deoxy-D-ribulose 5-phosphate <=> Indoleglycerol phosphate + CO2 + H2O (R03508, EC 4.1.1.48). Catalysed by indole-3-glycerol phosphate synthase: CHN51_16735.
5. Indoleglycerol phosphate <=> L-Tryptophan. L-Serine + Indoleglycerol phosphate <=> L-Tryptophan + D-Glyceraldehyde 3-phosphate + H2O (R02722, EC 4.2.1.20). Catalysed by tryptophan synthase alpha chain: CHN51_17415; tryptophan synthase beta chain: trpB (CHN51_17380).

## Phenylalanine biosynthesis, chorismate => phenylpyruvate => phenylalanine (module M00024, partly present)
1. Chorismate <=> Prephenate (R01715, EC 5.4.99.5). Catalysed by chorismate mutase: CHN51_18210.
2. Prephenate => Phenylpyruvate. Prephenate <=> Phenylpyruvate + H2O + CO2 (R01373, EC 4.2.1.51). Catalysed by prephenate dehydratase: CHN51_04045.
3. Phenylpyruvate <=> L-Phenylalanine. L-Phenylalanine + 2-Oxoglutarate <=> Phenylpyruvate + L-Glutamate (R00694, EC 2.6.1.1, 2.6.1.9). Catalysed by aspartate aminotransferase: CHN51_10395; histidinol-phosphate aminotransferase: CHN51_05655.

## Further reactions
  Prephenate <=> 3-(4-Hydroxyphenyl)pyruvate. Prephenate + NAD+ <=> 3-(4-Hydroxyphenyl)pyruvate + CO2 + NADH + H+ (R01728, EC 1.3.1.12). Catalysed by cyclohexadieny/prephenate dehydrogenase: CHN51_05650.
  3-(4-Hydroxyphenyl)pyruvate <=> L-Tyrosine. L-Tyrosine + 2-Oxoglutarate <=> 3-(4-Hydroxyphenyl)pyruvate + L-Glutamate (R00734, EC 2.6.1.1, 2.6.1.9). Catalysed by aspartate aminotransferase: CHN51_10395; histidinol-phosphate aminotransferase: CHN51_05655.
  L-Arogenate => L-Tyrosine. L-Arogenate + NAD+ <=> L-Tyrosine + CO2 + NADH + H+ (R00732, EC 1.3.1.43). Catalysed by cyclohexadieny/prephenate dehydrogenase: CHN51_05650.
  L-Arogenate => L-Phenylalanine. L-Arogenate <=> L-Phenylalanine + H2O + CO2 (R00691, EC 4.2.1.51). Catalysed by prephenate dehydratase: CHN51_04045.
  Indoleglycerol phosphate <=> Indole. Indoleglycerol phosphate <=> Indole + D-Glyceraldehyde 3-phosphate (R02340, EC 4.2.1.20). Catalysed by tryptophan synthase alpha chain: CHN51_17415; tryptophan synthase beta chain: trpB.
  Indole => L-Tryptophan. L-Serine + Indole <=> L-Tryptophan + H2O (R00674, EC 4.2.1.20). Catalysed by tryptophan synthase alpha chain: CHN51_17415; tryptophan synthase beta chain: trpB.
  L-Phenylalanine => L-Tyrosine. Tetrahydrobiopterin + L-Phenylalanine + Oxygen <=> Dihydrobiopterin + L-Tyrosine + H2O (R01795, EC 1.14.16.1). Catalysed by phenylalanine-4-hydroxylase: CHN51_14035.

## Compounds on the reference map, across all species
Phosphoenolpyruvate; L-Tryptophan; L-Phenylalanine; L-Tyrosine; Anthranilate; 5-Phospho-alpha-D-ribose 1-diphosphate; Phenylpyruvate; 3,4-Dihydroxybenzoate; Chorismate; Prephenate; D-Erythrose 4-phosphate; Quinate; D-Fructose 1,6-bisphosphate; L-Aspartate 4-semialdehyde; Indole; Shikimate; 3-Hydroxybenzoate; L-Arogenate; 3-Dehydroquinate; D-Fructose 1-phosphate; 3-(4-Hydroxyphenyl)pyruvate; 5-O-(1-Carboxyvinyl)-3-phosphoshikimate; 1-(2-Carboxyphenylamino)-1-deoxy-D-ribulose 5-phosphate; 3-Dehydroshikimate; Shikimate 3-phosphate; Indoleglycerol phosphate; N-(5-Phospho-D-ribosyl)anthranilate; 2-Dehydro-3-deoxy-D-arabino-heptonate 7-phosphate; 6-Deoxy-5-ketofructose 1-phosphate; 2-Amino-3,7-dideoxy-D-threo-hept-6-ulosonic acid; L-Homophenylalanine; 2-Oxo-4-phenylbutyric acid; 2-Benzylmalic acid; 3-Benzylmalic acid; (4R,5R)-4,5-Dihydroxycyclohexa-1(6),2-diene-1-carboxylate

## Modules complete in this genome
  Shikimate pathway, phosphoenolpyruvate + erythrose-4P => chorismate (M00022)
  Tryptophan biosynthesis, chorismate => tryptophan (M00023)

## Related pathways
  Glycolysis / Gluconeogenesis; Pentose phosphate pathway; Ubiquinone and other terpenoid-quinone biosynthesis; Tyrosine metabolism; Phenylalanine metabolism; Benzoate degradation; Tryptophan metabolism; Carbon fixation by Calvin cycle; Folate biosynthesis
